A KEGG organism pathway
Organism: Nyctereutes procyonoides (raccoon dog) (Eukaryotes > Animals > Mammals > Carnivora)
Projected from a reference pathway through KEGG orthologs, so not all of it need apply to this organism.

[Reaction sequence 1]
(1) sn-Glycerol 3-phosphate => 1-Acyl-sn-glycerol 3-phosphate. sn-Glycerol 3-phosphate + Acyl-CoA <=> 1-Acyl-sn-glycerol 3-phosphate + CoA (R00851, EC 2.3.1.15). Catalysed by glycerol-3-phosphate O-acyltransferase 1/2: GPAT2 (129510964), GPAM (129523316); glycerol-3-phosphate O-acyltransferase 3/4: GPAT3 (129501874), GPAT4 (129515877).
(2) 1-Acyl-sn-glycerol 3-phosphate => Phosphatidate. Phosphatidate + CoA <=> 1-Acyl-sn-glycerol 3-phosphate + Acyl-CoA (R02241, EC 2.3.1.51). Catalysed by lysophosphatidate acyltransferase: AGPAT2 (129509560), AGPAT1 (129512533); lysocardiolipin and lysophospholipid acyltransferase: LCLAT1 (129511030); lysophospholipid acyltransferase 1/2: MBOAT1 (129508403), MBOAT2 (129511016); lysophosphatidic acid acyltransferase / lysophosphatidylinositol acyltransferase: AGPAT4 (129500317), AGPAT3 (129502193); lysophosphatidiate acyltransferase: AGPAT5 (129515883).
(3) Phosphatidate => 1,2-Diacyl-sn-glycerol. Phosphatidate + H2O <=> 1,2-Diacyl-sn-glycerol + Orthophosphate (R02239, EC 3.1.3.4). Catalysed by phospholipid phosphatase: PLPP3 (129497009), PLPP1 (129513798), PLPP2 (129521517); phosphatidate phosphatase LPIN: LPIN3 (129494547), LPIN2 (129508733), LPIN1 (129511092); diacylglycerol diphosphate phosphatase / phosphatidate phosphatase: PLPP4 (129493714), PLPP5 (129515868).
(4) 1,2-Diacyl-sn-glycerol => Triacylglycerol. Triacylglycerol + CoA <=> 1,2-Diacyl-sn-glycerol + Acyl-CoA (R02251, EC 2.3.1.20). Catalysed by diacylglycerol O-acyltransferase 1: DGAT1 (129502435); diacylglycerol O-acyltransferase 2: DGAT2 (129506629); 2-acylglycerol O-acyltransferase 3: MOGAT3 (129519100).

[Reaction sequence 2]
(1) Triacylglycerol => 1,2-Diacyl-sn-glycerol. Triacylglycerol + H2O <=> 1,2-Diacyl-sn-glycerol + Fatty acid (R02250, EC 3.1.1.3). Catalysed by bile salt-stimulated lipase: CEL (129513780); patatin-like phospholipase domain-containing protein 3: PNPLA3 (129511508); pancreatic triacylglycerol lipase: PNLIP (129493768); pancreatic lipase-related protein 1: PNLIPRP1 (129493766); pancreatic lipase-related protein 2: 129493710; pancreatic lipase-related protein 3: PNLIPRP3 (129523360); gastric triacylglycerol lipase: LIPF (129508152); patatin-like phospholipase domain-containing protein 2: PNPLA2 (129502930); hepatic triacylglycerol lipase: LIPC (129506458); endothelial lipase: LIPG (129508794).
(2) 1,2-Diacyl-sn-glycerol => 1-Acylglycerol. 1,2-Diacyl-sn-glycerol + H2O <=> 1-Acylglycerol + Fatty acid (R02687, EC 3.1.1.3). Catalysed by bile salt-stimulated lipase: CEL; patatin-like phospholipase domain-containing protein 3: PNPLA3; pancreatic triacylglycerol lipase: PNLIP; pancreatic lipase-related protein 1: PNLIPRP1; pancreatic lipase-related protein 2: 129493710; pancreatic lipase-related protein 3: PNLIPRP3; gastric triacylglycerol lipase: LIPF; patatin-like phospholipase domain-containing protein 2: PNPLA2; hepatic triacylglycerol lipase: LIPC; endothelial lipase: LIPG.
(3) 1-Acylglycerol => Glycerol. 1-Acylglycerol + H2O <=> Glycerol + Fatty acid (R01351, EC 3.1.1.23). Catalysed by acylglycerol lipase: MGLL (129522532); abhydrolase domain-containing protein 16A: ABHD16A (129512667).

[Further reactions]
* Glycerol => sn-Glycerol 3-phosphate. ATP + Glycerol <=> ADP + sn-Glycerol 3-phosphate (R00847, EC 2.7.1.30). Catalysed by glycerol kinase: GK2 (129501862), GK (129518184).
* 1-Acylglycerol => 1-Acyl-sn-glycerol 3-phosphate. ATP + 1-Acylglycerol <=> ADP + 1-Acyl-sn-glycerol 3-phosphate (R02757, EC 2.7.1.94). Catalysed by acylglycerol kinase: AGK (129516018).
* 1-Acylglycerol => 1,2-Diacyl-sn-glycerol. Acyl-CoA + 1-Acylglycerol <=> CoA + 1,2-Diacyl-sn-glycerol (R03755, EC 2.3.1.22). Catalysed by 2-acylglycerol O-acyltransferase 3: MOGAT3; 2-acylglycerol O-acyltransferase 2: MOGAT2 (129506746); 2-acylglycerol O-acyltransferase 1: 129513560, MOGAT1 (129522902); DGAT1/2-independent enzyme synthesizing storage lipids: TMEM68 (129505199).
* 1,2-Diacyl-sn-glycerol => Phosphatidate. ATP + 1,2-Diacyl-sn-glycerol <=> ADP + Phosphatidate (R02240, EC 2.7.1.107). Catalysed by diacylglycerol kinase (ATP): DGKD (129493713), DGKG (129498685), DGKZ (129499977), DGKB (129502710), DGKQ (129510143), DGKA (129511297), DGKE (129511607), DGKI (129516142), DGKH (129516413), DGKK (129517910).
* Digalactosyl-diacylglycerol => 1,2-Diacyl-3-beta-D-galactosyl-sn-glycerol. Digalactosyl-diacylglycerol + H2O <=> 1,2-Diacyl-3-beta-D-galactosyl-sn-glycerol + D-Galactose (R04470, EC 3.2.1.22). Catalysed by alpha-galactosidase: GLA (129518889).
* Triacylglycerol => Fatty acid + 1,2-Diacyl-sn-glycerol. Glycerol + Fatty acid <=> Triacylglycerol (R01350, EC 3.1.1.34). Catalysed by lipoprotein lipase: LPL (129493559).
* 1-Acylglycerol => 1,2-Diacyl-sn-glycerol. 2,3-Dehydroacyl-CoA + 1-Acylglycerol <=> CoA + 1,2-Diacyl-sn-glycerol (R03756, EC 2.3.1.22). Catalysed by 2-acylglycerol O-acyltransferase 3: MOGAT3; 2-acylglycerol O-acyltransferase 2: MOGAT2; 2-acylglycerol O-acyltransferase 1: 129513560, MOGAT1; DGAT1/2-independent enzyme synthesizing storage lipids: TMEM68.
* Glycerone => Glycerone phosphate. ATP + Glycerone <=> ADP + Glycerone phosphate (R01011, EC 2.7.1.29). Catalysed by triose/dihydroxyacetone kinase / FAD-AMP lyase (cyclizing): TKFC (129501549).
* Glycerol <=> D-Glyceraldehyde. Glycerol + NAD+ <=> D-Glyceraldehyde + NADH + H+ (R01036, EC 1.1.1.21). Catalysed by aldehyde reductase: AKR1B1 (129498074), 129510552.
* D-Glyceraldehyde <=> D-Glycerate. D-Glyceraldehyde + NAD+ + H2O <=> D-Glycerate + NADH + H+ (R01752, EC 1.2.1.3). Catalysed by aldehyde dehydrogenase (NAD+): ALDH1B1 (129494676), ALDH3A2 (129496766), ALDH16A1 (129500681), ALDH2 (129508360); aldehyde dehydrogenase family 9 member A1: ALDH9A1 (129515354); aldehyde dehydrogenase family 7 member A1: ALDH7A1 (129495124).
* D-Glycerate => 2-Phospho-D-glycerate. D-Glycerate + ATP <=> 2-Phospho-D-glycerate + ADP (R08572, EC 2.7.1.165). Catalysed by glycerate 2-kinase: GLYCTK (129521472).
* Glycerol <=> D-Glyceraldehyde. Glycerol + NADP+ <=> D-Glyceraldehyde + NADPH + H+ (R01041, EC 1.1.1.2, 1.1.1.21). Catalysed by alcohol dehydrogenase (NADP+): AKR1A1 (129520567); aldehyde reductase: AKR1B1, 129510552.

Name of this pathway: Glycerolipid metabolism - Nyctereutes procyonoides (raccoon dog)
KEGG pathway npo00561
Class: Metabolism > Lipid metabolism

[Modules complete in this genome]
* Acylglycerol degradation (M00098)
* Triacylglycerol biosynthesis (M00089)
